# Arfgef2
Organism: Mus musculus (translated from human by orthology)
Evidence: text mining, prediction, high-throughput screens or automatic expansion of pathway diagrams; not curated as such by hand
Identifier: A2A5R2
Protein name: Brefeldin A-inhibited guanine nucleotide-exchange protein 2

Text-mined or predicted regulation:
- Prkdc (DNA-dependent protein kinase catalytic subunit) acts on Arfgef2 [NetworKIN; PMID 17570479]
- Rps6ka3 (Ribosomal protein S6 kinase alpha-3) acts on Arfgef2 [NetworKIN; PMID 17570479]
- Transcription factors without a cited paper, each regulates transcription of Arfgef2: Cebpa, Ctcf, E2f1, Egr1, Ets1, Fos, Foxa1, Gata3, Hnf4a, Runx1, Sox2, Stat1 [PAZAR, DoRothEA confidence D]; Elf3, Esrra, Etv4, Etv6, Foxk2, Glyr1, Ikzf1, Pgr, Pou4f2, Tfap4, Zkscan1, Znf592 [ReMap, DoRothEA confidence D]; Esr1, Tfap2c [PAZAR, ReMap, DoRothEA confidence B]; Gata2 [ENCODE-proximal, PAZAR, DoRothEA confidence D]; Mitf [HOCOMOCO, JASPAR, PAZAR, ReMap, DoRothEA confidence B]; Myc, Usf2 [ENCODE-proximal]; Ncoa1, Ncoa2, Ncoa3, Pou2f1 [ARACNe-GTEx, ReMap, DoRothEA confidence C]; Usf1 [ENCODE-proximal, HOCOMOCO, JASPAR, ReMap, DoRothEA confidence C]